allantoin degradation to ureidoglycolate II (ammonia producing)

Organism: Oryza rufipogon
Source: OrufipogonCyc enzyme list, placed on PMN pathways by enzyme name (computationally predicted pathway/genome database)

Identifier: PWY-5698
Pathway class: Allantoin Degradation
Part of: allantoin degradation to glyoxylate II
Evidence in the reference record: experimental

Summary (from the reference record of this pathway):
Many organisms that degrade (S)-(+)-allantoin do so with the concomitant production of ammonia. There are two steps in which ammonia can form during allantoin degradation, and the first of them is the conversion of allantoate to (S)-ureidoglycolate by the enzyme allantoate amidohydrolase, which occurs via the intermediate a (-)-ureidoglycine. Other organisms can perform this conversion in a single step with production of urea (see allantoin degradation to ureidoglycolate I (urea producing)).

Reaction steps:
1. (S)-(+)-allantoin [out] + H+ [out] => (S)-(+)-allantoin [in] + H+ [in] (TRANS-RXN0-444; location: inner membrane (sensu Gram-negative Bacteria))
   no enzyme is linked to this step in the database
2. (S)-(+)-allantoin + H2O => H+ + allantoate (EC 3.5.2.5; ALLANTOINASE-RXN)
   enzyme: allantoinase, encoded by ORUFI04G31560
3. 2 H+ + allantoate + H2O => (S)-ureidoglycine + ammonium + CO2 (EC 3.5.3.9; ALLANTOATE-DEIMINASE-RXN)
   enzyme: allantoate amidohydrolase, encoded by ORUFI06G25760, ORUFI07G10070
4. (S)-ureidoglycine + H2O => (S)-ureidoglycolate + ammonium (EC 3.5.3.26; URUR-RXN)
   enzyme: (S)-ureidoglycine aminohydrolase, encoded by ORUFI07G15450

Genes (4): ORUFI04G31560, ORUFI06G25760, ORUFI07G10070, ORUFI07G15450
